Organism: Panicum hallii
Source: MapMan bin assignment (PLAZA 5.0)

Genes assigned to this bin (2):
- Pahal.9G059600
- Pahal.9G151400

MapMan bin: Protein biosynthesis > translation elongation > eEF2 mRNA-translocation factor activity > regulatory eEF2 diphthamide-modification > diphthamide biosynthesis chaperone (DPH3)
Identifier: 17.5.2.2.3
Parent bin: Protein biosynthesis > translation elongation > eEF2 mRNA-translocation factor activity > regulatory eEF2 diphthamide-modification
